Ether lipid biosynthesis in Drosophila hydei

Class: Glycerolipid metabolism. Proteins placed by automatic annotation (unreviewed entries).

Member: alkylglycerone-phosphate synthase (EC 2.5.1.26). Genes: LOC111602559 (A0A6J1M8D8)
  a long chain fatty alcohol + a 1-acylglycerone 3-phosphate = a 1-O-alkylglycerone 3-phosphate + a long-chain fatty acid + H(+) [RHEA:36171]
